L-arginine biosynthesis in Neomesorhizobium albiziae

Class: Amino-acid biosynthesis. Proteins placed by automatic annotation (unreviewed entries).

Sub-pathway: N(2)-acetyl-L-ornithine from L-glutamate
Step 1 of 4: amino-acid N-acetyltransferase (EC 2.3.1.1); glutamate N-acetyltransferase (EC 2.3.1.35). Genes: argJ (SAMN04488498_10339, A0A1I3X8M3)
  L-glutamate + acetyl-CoA = N-acetyl-L-glutamate + CoA + H(+) [RHEA:24292]
  N(2)-acetyl-L-ornithine + L-glutamate = N-acetyl-L-glutamate + L-ornithine [RHEA:15349]
Step 2 of 4: acetylglutamate kinase (EC 2.7.2.8). Genes: argB (SAMN04488498_102452, A0A1I3WUU2)
  N-acetyl-L-glutamate + ATP = N-acetyl-L-glutamyl 5-phosphate + ADP [RHEA:14629]
Step 3 of 4: N-acetyl-gamma-glutamyl-phosphate reductase (EC 1.2.1.38). Genes: argC (SAMN04488498_10554, A0A1I3YMQ4)
  N-acetyl-L-glutamate 5-semialdehyde + phosphate + NADP(+) = N-acetyl-L-glutamyl 5-phosphate + NADPH + H(+) [RHEA:21588]
Step 4 of 4: acetylornithine transaminase (EC 2.6.1.11). Genes: argD (SAMN04488498_11380, A0A1I4CI48)
  N(2)-acetyl-L-ornithine + 2-oxoglutarate = N-acetyl-L-glutamate 5-semialdehyde + L-glutamate [RHEA:18049]

Sub-pathway: carbamoyl phosphate from bicarbonate
Step 1 of 1: carbamoyl-phosphate synthase (glutamine-hydrolyzing) (EC 6.3.5.5). Genes: carA (SAMN04488498_106181, A0A1I3ZM29)
  hydrogencarbonate + L-glutamine + 2 ATP + H2O = carbamoyl phosphate + L-glutamate + 2 ADP + phosphate + 2 H(+) [RHEA:18633]
  L-glutamine + H2O = L-glutamate + NH4(+) [RHEA:15889]
Step 1 of 1: carbamoyl-phosphate synthase (glutamine-hydrolyzing) (EC 6.3.5.5); carbamoyl-phosphate synthase (ammonia) (EC 6.3.4.16). Genes: carB (SAMN04488498_106158, A0A1I3ZIS3)
  hydrogencarbonate + L-glutamine + 2 ATP + H2O = carbamoyl phosphate + L-glutamate + 2 ADP + phosphate + 2 H(+) [RHEA:18633]
  hydrogencarbonate + NH4(+) + 2 ATP = carbamoyl phosphate + 2 ADP + phosphate + 2 H(+) [RHEA:18029]

Sub-pathway: L-arginine from L-ornithine and carbamoyl phosphate
Step 2 of 3: argininosuccinate synthase (EC 6.3.4.5). Genes: argG (SAMN04488498_104154, A0A1I3Y1Y8)
  L-citrulline + L-aspartate + ATP = 2-(N(omega)-L-arginino)succinate + AMP + diphosphate + H(+) [RHEA:10932]
Step 3 of 3: argininosuccinate lyase (EC 4.3.2.1). Genes: argH (SAMN04488498_102306, A0A1I3WKX1)
  2-(N(omega)-L-arginino)succinate = fumarate + L-arginine [RHEA:24020]
